Organism: Rugamonas DEMB1, genome GCF_029834475.1 (Betaproteobacteria); 5 of 8 orthologous groups of one pathway present.

- Zwf, Glucose-6-phosphate dehydrogenase (COG0364; EC 1.1.1.49): QC826_RS05695 (WP_279764752.1, 490 aa)
- Rpe, Ribulose-5-phosphate 3-epimerase (COG0036; EC 5.1.3.1): QC826_RS25520 (WP_093389444.1, 221 aa)
- RpiA, Ribose 5-phosphate isomerase A (COG0120; EC 5.3.1.6): QC826_RS05740 (WP_279764761.1, 225 aa)
- TktA, Transketolase (COG0021; EC 2.2.1.1): QC826_RS23295 (WP_279762664.1, 665 aa)
- TalB, Transaldolase (COG0176; EC 2.2.1.2): QC826_RS05675 (WP_093384396.1, 311 aa)
Not found in this genome: Pgl (COG0363), Gnd (COG0362), RpiB (COG0698)

Pathway or system: Pentose phosphate pathway.
